Organism: Folsomia candida. Proteins placed by automatic annotation (unreviewed entries).

Member: alkylglycerone-phosphate synthase (EC 2.5.1.26). Genes: Fcan01_26019 (A0A226D255)
  a long chain fatty alcohol + a 1-acylglycerone 3-phosphate = a 1-O-alkylglycerone 3-phosphate + a long-chain fatty acid + H(+) [RHEA:36171]

Pathway: ether lipid biosynthesis (glycerolipid metabolism) in Folsomia candida.
